beta-Lactam resistance - Enterococcus lactis
KEGG pathway elac01501
Organism: Enterococcus lactis (Prokaryotes > Bacteria > Bacilli > Enterococcus)
Projected from a reference pathway through KEGG orthologs, so not all of it need apply to this organism.
Class: Human Diseases > Drug resistance: antimicrobial

The beta-lactam antibiotics are the most widely used group of antibiotics, which exert their effect by interfering with the structural crosslinking of peptidoglycans in bacterial cell walls. Over the past decades, a rapid increase in the number of beta-lactam-resistant clinical isolates is observed. Bacterial resistance to beta-lactam antibiotics can be achieved by any of the following strategies: producing inactivating enzymes called beta-lactamases, altering the beta-lactam targets of penicillin-binding proteins (PBPs), reducing transport of beta-lactams into the periplasmic space via changes in porins, and using the mechanisms for exclusion of beta-lactams by way of efflux pumps. Resistance may result from intrinsic properties of organisms, through gene mutations, and through plasmid- and transposon-specified genes.

## Interactions and regulation (reference wiring, genes placed by orthology)
* Key: -> activation, -| inhibition, => induced expression, =| repressed expression, --- binding, -+- dissociation, ..> indirect effect, -/- lost interaction, ... state change.
* beta-Lactam antibiotics -| I4Q40_06545 [mrcA]; I4Q40_04245 [pbp1b]; I4Q40_11895 [pbp2A]; I4Q40_08880 [pbp2B]; I4Q40_09825 [pbp2X]
* beta-Lactam antibiotics -> I4Q40_10795 [oppA] group (I4Q40_10795 [oppA], I4Q40_00115 [oppA], I4Q40_10785 [oppB], I4Q40_00120 [oppB], I4Q40_10780 [oppC], I4Q40_00125 [oppC], I4Q40_10775 [oppD], I4Q40_00130 [oppD], I4Q40_10770 [oppF], I4Q40_00135 [oppF]) (indirect effect)

## Genes
* I4Q40_10795: peptide ABC transporter substrate-binding protein [K15580]
* I4Q40_00115: peptide ABC transporter substrate-binding protein [K15580]
* I4Q40_10785: ABC transporter permease [K15581]
* I4Q40_00120: ABC transporter permease [K15581]
* I4Q40_10780: ABC transporter permease [K15582]
* I4Q40_00125: ABC transporter permease [K15582]
* I4Q40_10775: ABC transporter ATP-binding protein [K15583]
* I4Q40_00130: ABC transporter ATP-binding protein [K15583]
* I4Q40_10770: ABC transporter ATP-binding protein [K10823]
* I4Q40_00135: ATP-binding cassette domain-containing protein [K10823]
* I4Q40_07225: penicillin-binding transpeptidase domain-containing protein [K18149]
* I4Q40_06545: PBP1A family penicillin-binding protein [K05366; EC 2.4.99.28, 3.4.16.4]
* I4Q40_04245: penicillin-binding protein [K03693]
* I4Q40_11895: PBP1A family penicillin-binding protein [K12555; EC 2.4.99.28, 3.4.16.4]
* I4Q40_08880: penicillin-binding protein 2 [K00687]
* I4Q40_09825: penicillin-binding protein [K12556]
